Protoporphyrin-IX biosynthesis in Geodermatophilus ruber

Class: Porphyrin-containing compound metabolism. Proteins placed by automatic annotation (unreviewed entries).

Sub-pathway: 5-aminolevulinate from L-glutamyl-tRNA(Glu)
Step 1 of 2: glutamyl-tRNA reductase (EC 1.2.1.70). Genes: hemA (SAMN04488085_101167, A0A1I3YRD7)
  (S)-4-amino-5-oxopentanoate + tRNA(Glu) + NADP(+) = L-glutamyl-tRNA(Glu) + NADPH + H(+) [RHEA:12344]
Step 2 of 2: glutamate-1-semialdehyde 2,1-aminomutase (EC 5.4.3.8). Genes: hemL (SAMN04488085_101162, A0A1I3YQZ8)
  (S)-4-amino-5-oxopentanoate = 5-aminolevulinate [RHEA:14265]

Sub-pathway: coproporphyrinogen-III from 5-aminolevulinate
Step 1 of 4: porphobilinogen synthase (EC 4.2.1.24). Genes: SAMN04488085_101164 (A0A1I3YRA4)
  2 5-aminolevulinate = porphobilinogen + 2 H2O + H(+) [RHEA:24064]
Step 4 of 4: uroporphyrinogen decarboxylase (EC 4.1.1.37). Genes: hemE (SAMN04488085_106168, A0A1I4ETJ5)
  uroporphyrinogen III + 4 H(+) = coproporphyrinogen III + 4 CO2 [RHEA:19865]
